pyrimidine ribonucleosides salvage II

Organism: Zea mays Ki3
Source: MaizeGDB_E2P2_Ki3 E2P2 pathway table (computationally predicted pathway/genome database)

Identifier: PWY-6556
Pathway class: Pyrimidine Nucleotide Salvage; Pyrimidine Ribonucleoside Degradation
Evidence in the reference record: experimental

Summary (from the reference record of this pathway):
In plants, the pyrimidine nucleoside cytidine is first deaminated by cytidine deaminase to uridine [PMID 10024464, 10469156]. Uridine, also a pyrimidine nucleoside, is hydrolyzed by uridine nucleosidase to free the pyrimidine base uracil by removal of the sugar ribose group [PMID 19293370]. Both uracil and uridine can be scavenged to pyrimidine nucleotide via a salvage pathway. Alternatively, uracil can be further degraded to beta-alanine by releasing NH3 and CO2 in a three step reductive pathway (uracil degradation II (reductive)). Beta-alanine is a precursor of pentothenate and coenzyme A. In contrast, in E. coli and mammals, uridine is converted by uridine phosphorylase to the free uracil base and a phosphorylated ribose (pyrimidine ribonucleosides degradation I).

Reaction steps:
1. H+ + H2O + cytidine => uridine + ammonium (EC 3.5.4.5; CYTIDEAM2-RXN)
   enzyme: cytidine deaminase, encoded by Zm00029ab134160, Zm00029ab160700
2. uridine + H2O => D-ribofuranose + uracil (EC 3.2.2.3; URIDINE-NUCLEOSIDASE-RXN)
   enzyme: uridine nucleosidase, encoded by Zm00029ab033000, Zm00029ab040570, Zm00029ab182260, Zm00029ab250640

Genes (6): Zm00029ab134160, Zm00029ab160700, Zm00029ab033000, Zm00029ab040570, Zm00029ab182260, Zm00029ab250640
